Acetyl-CoA biosynthesis in Methylomicrobium album BG8

Class: Metabolic intermediate biosynthesis. Proteins placed by automatic annotation (unreviewed entries).

Sub-pathway: acetyl-CoA from acetate
Step 1 of 2: acetate kinase (EC 2.7.2.1). Genes: ackA (Metal_1417, H8GK78)
  acetate + ATP = acetyl phosphate + ADP [RHEA:11352]
